Phosphatidylglycerol biosynthesis in Acinetobacter halotolerans

Class: Phospholipid metabolism. Proteins placed by automatic annotation (unreviewed entries).

Sub-pathway: phosphatidylglycerol from CDP-diacylglycerol
Step 2 of 2: phosphatidylglycerophosphatase (EC 3.1.3.27). Genes: EXE30_00250 (A0A4V2DBB4)
  a 1,2-diacyl-sn-glycero-3-phospho-(1'-sn-glycero-3'-phosphate) + H2O = a 1,2-diacyl-sn-glycero-3-phospho-(1'-sn-glycerol) + phosphate [RHEA:33751]
